Pathway: Nucleocytoplasmic transport - Malus domestica (apple)
KEGG pathway mdm03013
Organism: Malus domestica (apple) (Eukaryotes > Plants > Eudicots > Rose family)
The steps and any description are KEGG's general ones. This genome's genes are matched to them by orthology.
Class: Genetic Information Processing > Translation

## Genes
103422071: elongation factor 1-alpha [K03231]
103429295: LOW QUALITY PROTEIN: elongation factor 1-alpha [K03231]
103443462: elongation factor 1-alpha-like [K03231]
103443464: elongation factor 1-alpha [K03231]
103447856: elongation factor 1-alpha [K03231]
103447858: elongation factor 1-alpha-like [K03231]
103447859: elongation factor 1-alpha-like [K03231]
114824299: 60S ribosomal export protein NMD3 [K07562]
103424931: GTP-binding nuclear protein Ran-3 [K07936]
103431343: GTP-binding nuclear protein Ran1-like [K07936]
103441404: GTP-binding nuclear protein Ran-3-like [K07936]
103448409: GTP-binding nuclear protein Ran-3 [K07936]
103456170: GTP-binding nuclear protein Ran-3-like [K07936]
103401400: SUMO-conjugating enzyme SCE1 [K10577]
103407140: SUMO-conjugating enzyme SCE1 [K10577]
103441097: SUMO-conjugating enzyme SCE1-like [K10577]
103454639: ubiquitin-conjugating enzyme E2 10 [K10577]
103455947: SUMO-conjugating enzyme SCE1-like [K10577]
114820972: ubiquitin-conjugating enzyme E2 10 [K10577]
103425732: DEAD-box ATP-dependent RNA helicase 56-like isoform X2 [K12812; EC 5.6.2.7]
103437259: DEAD-box ATP-dependent RNA helicase 56-like isoform X1 [K12812; EC 5.6.2.7]
103441510: DEAD-box ATP-dependent RNA helicase 56-like isoform X1 [K12812; EC 5.6.2.7]
103456194: DEAD-box ATP-dependent RNA helicase 56 [K12812; EC 5.6.2.7]
103401693: LOW QUALITY PROTEIN: apoptotic chromatin condensation inducer in the nucleus [K12875]
103437612: titin [K12875]
103413157: RNA-binding protein Y14-like [K12876]
103418955: RNA-binding protein Y14-like [K12876]
114820171: RNA-binding protein Y14-like isoform X1 [K12876]
103439007: protein mago nashi homolog [K12877]
114823081: protein mago nashi homolog [K12877]
139197376: protein mago nashi homolog [K12877]
103453961: THO complex subunit 1 isoform X1 [K12878]
103444156: LOW QUALITY PROTEIN: THO complex subunit 2 [K12879]
103417323: LOW QUALITY PROTEIN: THO complex subunit 3 [K12880]
103447224: THO complex subunit 3 [K12880]
139194340: THO complex subunit 3-like [K12880]
103405819: THO complex subunit 4D-like isoform X2 [K12881]
103407737: THO complex subunit 4A-like [K12881]
103412988: THO complex subunit 4A-like [K12881]
103434842: THO complex subunit 4A-like [K12881]
103444192: THO complex subunit 4D isoform X1 [K12881]
103427153: nuclear cap-binding protein subunit 1 isoform X1 [K12882]
103448303: nuclear cap-binding protein subunit 1-like [K12882]
114819762: nuclear cap-binding protein subunit 1-like [K12882]
103405639: nuclear cap-binding protein subunit 2-like [K12883]
103444430: nuclear cap-binding protein subunit 2-like [K12883]
103403406: eukaryotic initiation factor 4A-3 [K13025; EC 5.6.2.7]
103411760: eukaryotic initiation factor 4A-3-like [K13025; EC 5.6.2.7]
103423706: eukaryotic initiation factor 4A-3 [K13025; EC 5.6.2.7]
103442372: eukaryotic initiation factor 4A-III homolog A-like [K13025; EC 5.6.2.7]
103421373: pinin-like [K13114]
103431775: LOW QUALITY PROTEIN: pinin-like [K13114]
103424444: snurportin-1 [K13151]
103420478: serine/arginine repetitive matrix protein 1 isoform X1 [K13171]
103447689: serine/arginine repetitive matrix protein 1-like isoform X1 [K13171]
103421133: THO complex subunit 5B [K13174]
103441115: LOW QUALITY PROTEIN: THO complex subunit 5B [K13174]
103400826: THO complex subunit 6 [K13175]
103402157: THO complex subunit 7A-like [K13176]
103444634: THO complex subunit 7A-like [K13176]
103443828: protein transport protein SEC13 homolog B-like isoform X1 [K14004]
103405363: exportin-T-like isoform X1 [K14288]
103453623: exportin-T-like isoform X1 [K14288]
103434132: protein HASTY 1 isoform X1 [K14289]
103451368: protein HASTY 1 isoform X1 [K14289]
103417898: protein EXPORTIN 1A isoform X1 [K14290]
103420803: protein EXPORTIN 1A-like [K14290]
139192351: phosphorylated adapter RNA export protein [K14291]
103439902: importin subunit beta-1-like [K14293]
103402313: partner of Y14 and mago [K14294]
103431077: nuclear pore complex protein NUP98A-like [K14297]
103438682: nuclear pore complex protein NUP98A [K14297]
103431276: protein SEH1-like [K14299]
103405006: nuclear pore complex protein Nup133 [K14300]
103444543: nuclear pore complex protein Nup160 [K14303]
103456017: nuclear pore complex protein Nup85 [K14304]
103412422: nuclear pore complex protein Nup43 [K14305]
103439016: nuclear pore complex protein Nup62 [K14306]
103448198: nuclear pore complex protein Nup205 [K14310]
103436238: nuclear pore complex protein Nup188 [K14311]
103451544: nuclear pore complex protein Nup155 [K14312]
103404556: nuclear pore complex protein Nup210 [K14314]
103446959: nuclear pore complex protein Nup214 [K14317]
103437244: nuclear pore complex protein Nup88 [K14318]
103443526: nucleoporin-like protein 2 [K14321]
103445786: serine/arginine-rich splicing factor SR45 isoform X3 [K14325]
103450843: importin subunit alpha-4 [K15042]
103450872: importin subunit alpha-1b-like [K15042]
139190366: importin subunit alpha-2-like isoform X1 [K15042]
103437773: transportin MOS14 isoform X1 [K15436]
103442063: transportin MOS14 isoform X2 [K15436]
103455269: transportin MOS14 isoform X1 [K15436]
103417637: exportin-2 [K18423]
103449968: DEAD-box ATP-dependent RNA helicase 38 [K18655; EC 5.6.2.7]
103452048: nucleoporin GLE1 [K18723]
103402753: importin-9 [K20224]
103404697: uncharacterized protein [K20724]
103443578: importin-11 [K25201]
103427745: exportin-4 [K25203]
